Gluconeogenesis in Miltoncostaea marina SCSIO 60955

Genome GCF_018141525.1 (Actinomycetota); 3 of 6 orthologous groups present.

- PpsA, Phosphoenolpyruvate synthase/pyruvate phosphate dikinase (COG0574; EC 2.7.9.1;EC 2.7.9.2): ITJ85_RS04430 (WP_217915148.1, 316 aa), ITJ85_RS04435 (WP_217915149.1, 542 aa), ITJ85_RS04535 (WP_217915168.1, 1388 aa), ITJ85_RS06060 (WP_217915459.1, 548 aa), ITJ85_RS06065 (WP_217915460.1, 275 aa), ITJ85_RS16425 (WP_217914185.1, 775 aa)
  pyruvate + phosphate + ATP = phosphoenolpyruvate + AMP + diphosphate + H(+); pyruvate + ATP + H2O = phosphoenolpyruvate + AMP + phosphate + 2 H(+)
- PckA, Phosphoenolpyruvate carboxykinase, ATP-dependent (COG1866; EC 4.1.1.49): ITJ85_RS16120 (WP_217914128.1, 518 aa)
  oxaloacetate + ATP = phosphoenolpyruvate + ADP + CO2
- SuhB, Archaeal fructose-1,6-bisphosphatase (COG0483; EC 3.1.3.11): ITJ85_RS01410 (WP_217914574.1, 282 aa), ITJ85_RS15805 (WP_217914067.1, 254 aa)
  beta-D-fructose 1,6-bisphosphate + H2O = beta-D-fructose 6-phosphate + phosphate
Not found in this genome: PckG (COG1274), Fbp (COG0158), FbpC (COG3855)
